One subsystem of EMBL GEMs Pleomorphomonas oryzae DSM 16300, a genome-scale metabolic model of Pleomorphomonas oryzae DSM 16300: 3 reactions and 3 genes.
The model file names no subsystems; reactions are grouped by the subsystem or pathway that their identifiers have in BiGG, VMH, KEGG or MetaCyc, so a group may be only a fragment of its pathway.

1. Dihydroneopterin aldolase
   Dihydroneopterin => Glycolaldehyde + 2 Amino 4 hydroxy 6 hydroxymethyl 7 8 dihydropteridine  (cytosol)
   Genes: WP_026789514.1

2. Dihydropteroate synthase
   4-Aminobenzoate + 2 Amino 4 hydroxy 6 hydroxymethyl 7 8 dihydropteridine => Dihydropteroate + H2O  (cytosol)
   Genes: WP_026789513.1

3. PABB, EC 2.6.1.85
   Chorismate + Ammonium => 4-amino-4-deoxychorismate + H2O  (cytosol)
   Genes: WP_026791177.1

Genes: WP_026789514.1, WP_026789513.1, WP_026791177.1

Subsystem: Folate biosynthesis